RNA processing > RNA splicing > U2-type-intron-specific major spliceosome > U4/U6 small nuclear ribonucleoprotein particle (snRNP) > NHP2L1/SNU13 snRNP component
Chondrus crispus, MapMan bin assignment (Mercator4 X4, Ensembl Plants 39)

Identifier: 16.4.1.3.4
Parent bin: RNA processing > RNA splicing > U2-type-intron-specific major spliceosome > U4/U6 small nuclear ribonucleoprotein particle (snRNP)

Genes assigned to this bin (2):
- CHC_T00004660001 (hypothetical protein)
- CHC_T00010068001 (NHP2/L7aE family protein)
